GDP-L-fucose biosynthesis via de novo pathway in Helicobacter equorum

Class: Nucleotide-sugar biosynthesis. Proteins placed by automatic annotation (unreviewed entries).

Sub-pathway: GDP-L-fucose from GDP-alpha-D-mannose
Step 2 of 2: GDP-L-fucose synthase (EC 1.1.1.271). Genes: fcl (CQA54_06260, A0A3D8IPW1)
  GDP-beta-L-fucose + NADP(+) = GDP-4-dehydro-alpha-D-rhamnose + NADPH + H(+) [RHEA:18885]
